development > unspecified;RNA > regulation of transcription > C2C2(Zn) Constans-like zinc finger family (CO-like)
Chlamydomonas reinhardtii, MapMan bin assignment (MapMan 3, JGI v5.5)

Parent bin: development > unspecified;RNA > regulation of transcription

Genes assigned to this bin (2):
- CHLRE_06g278159v5 (uncharacterized protein)
- CHLRE_12g534100v5 (uncharacterized protein)
